Organism: Utricularia gibba
Source: PlantRegMap (part 2 of 2)
Method: promoter scan with the factor's binding motif, no further support

Genes with the motif in their promoter, continued:
Scf00026.g3404 Scf00059.g6095 Scf00043.g4920 ctg27422.g27676 Scf00166.g11265 Scf00053.g5667 Scf00047.g5240 Scf01653.g25178 Scf00067.g6629 Scf00014.g2090 Scf00329.g15582 Scf00002.g507 Scf00205.g12494 Scf00225.g13127 Scf00006.g1160 Scf00250.g13776 Scf00108.g8870 Scf00057.g5966 Scf00786.g21755 Scf00210.g12654 ctg18208.g27254 Scf00074.g7010 Scf00005.g1035 Scf00264.g14123 Scf01389.g24679
Scf00353.g16103 Scf00038.g4509 Scf00169.g11353 Scf00602.g19969 Scf00638.g20330 Scf00201.g12361 Scf00219.g12969 Scf00162.g11146 Scf00011.g1731 Scf00917.g22710 Scf00139.g10248 Scf01325.g24519 Scf00036.g4312 Scf00527.g19034 Scf00015.g2196 Scf02033.g25581 Scf00028.g3587 Scf00158.g10956 Scf01183.g24075 Scf00092.g8051 Scf00714.g21063 Scf00024.g3242 Scf01262.g24339 Scf00048.g5286 Scf01156.g23982
Scf00656.g20532 Scf00365.g16339 Scf03205.g26156 Scf00120.g9466 Scf00443.g17768 Scf01201.g24141 Scf00386.g16736 Scf00023.g3121 Scf00253.g13866 Scf00026.g3419 Scf00255.g13924 Scf00126.g9727 Scf00702.g20960 Scf00080.g7339 Scf00250.g13773 Scf00539.g19190 Scf00017.g2427 Scf00051.g5540 Scf00108.g8855 Scf00229.g13234 Scf00427.g17481 Scf00152.g10721 Scf00001.g245 Scf00103.g8602 Scf00278.g14474
Scf00212.g12722 Scf00021.g2863 Scf00585.g19782 Scf00439.g17695 Scf01070.g23573 Scf01018.g23284 Scf00697.g20913 Scf00040.g4659 Scf00001.g203 Scf01552.g25049 Scf00129.g9841 Scf00069.g6722 Scf00038.g4495 Scf01510.g24968 Scf00416.g17299 Scf00100.g8460 Scf00139.g10218 Scf00481.g18351 Scf00896.g22570 Scf00154.g10798 Scf00169.g11366 Scf00155.g10823 Scf00004.g774 Scf00008.g1341 Scf00329.g15595
Scf00120.g9454 Scf00096.g8237 Scf00580.g19720 Scf00380.g16633 Scf00147.g10508 Scf00014.g2118 Scf00274.g14382 Scf00777.g21663 Scf00007.g1323 Scf00324.g15480 Scf00046.g5153 Scf00029.g3645 Scf00031.g3869 Scf00027.g3433 Scf00084.g7619 Scf00062.g6316 Scf00028.g3571 Scf00516.g18919 Scf00014.g2085 Scf00090.g7906 Scf00087.g7777 Scf00952.g22914 Scf00416.g17308 Scf00355.g16154 Scf00153.g10763
Scf00363.g16305 Scf00237.g13473 Scf00420.g17370 Scf00170.g11397 Scf00459.g18048 Scf00639.g20334 Scf00100.g8467 Scf00166.g11268 Scf00557.g19425 Scf00024.g3177 Scf00062.g6310 Scf00651.g20474 Scf00023.g3096 Scf00022.g3050 Scf00122.g9558 Scf00006.g1094 Scf00002.g440 Scf00260.g14017 Scf00092.g8047 Scf00141.g10328 Scf00097.g8330 Scf00848.g22234 Scf00047.g5262 Scf00129.g9843 Scf00639.g20340
Scf00508.g18776 Scf00710.g21045 Scf00055.g5818 Scf00015.g2262 Scf00597.g19903 Scf00052.g5579 Scf00513.g18862 Scf00578.g19698 Scf00050.g5435 ctg12243.g26817 Scf00706.g21006 Scf00001.g396 Scf00159.g10988 Scf00108.g8840 Scf00326.g15531 Scf00037.g4386 Scf00066.g6562 Scf01018.g23282 Scf00041.g4761 Scf00089.g7861 Scf00044.g4977 Scf00009.g1537 Scf00054.g5731 Scf00870.g22377 Scf00108.g8867
Scf00151.g10701 Scf00195.g12163 Scf00500.g18680 Scf00057.g6000 Scf00012.g1854 Scf00144.g10405 Scf00209.g12643 Scf01330.g24538 Scf00697.g20910 Scf00001.g374 Scf00689.g20819 Scf00006.g1176 Scf00113.g9134 Scf00277.g14448 Scf00120.g9468 Scf00271.g14305 Scf00001.g113 Scf00007.g1292 Scf00169.g11376 Scf00630.g20257 Scf00113.g9108 Scf00998.g23184 Scf01261.g24338 Scf00063.g6412 Scf00027.g3439
Scf00365.g16344 Scf00208.g12609 Scf00255.g13919 Scf00090.g7907 Scf00079.g7275 Scf00076.g7137 Scf00048.g5344 Scf01808.g25371 Scf00242.g13593 Scf00017.g2439 Scf00543.g19260 Scf00005.g969 Scf00235.g13422 Scf00448.g17851 Scf00317.g15350 Scf00041.g4748 Scf00110.g8966 Scf00046.g5196 Scf00696.g20906 Scf00745.g21367 Scf00260.g14038 Scf00291.g14793 Scf00198.g12274 Scf00401.g17033 Scf00007.g1333
Scf00058.g6068 Scf02740.g25992 Scf00952.g22917 Scf00011.g1730 Scf00401.g17029 Scf00030.g3767 Scf00913.g22676 Scf00910.g22660 Scf00217.g12905 Scf01173.g24043 Scf00015.g2227 Scf00404.g17085 Scf00013.g1983 Scf00693.g20870 Scf00599.g19930 Scf00441.g17734 Scf00372.g16473 Scf00022.g3041 Scf00299.g14979 Scf00286.g14678 Scf00048.g5333 Scf00351.g16053 Scf00054.g5781 Scf00407.g17134 Scf00258.g13975
Scf00063.g6411 Scf00001.g104 Scf00545.g19293 Scf00058.g6062 Scf00377.g16572 Scf00093.g8083 Scf00050.g5458 Scf00064.g6450 Scf00023.g3087 Scf00556.g19415 Scf00264.g14122 Scf00828.g22076 Scf01948.g25519 Scf00007.g1233 Scf01060.g23515 Scf00186.g11858 Scf01314.g24483 Scf00002.g462 Scf00087.g7748 Scf00018.g2570 Scf00006.g1078 Scf01552.g25052 Scf00061.g6231 Scf02380.g25816 Scf00037.g4381
Scf00196.g12173 Scf00506.g18770 Scf03069.g26115 Scf01034.g23382 Scf00027.g3521 Scf00441.g17738 Scf00008.g1386 Scf00453.g17936 Scf00001.g52 Scf00029.g3717 Scf00144.g10399 Scf00214.g12812 Scf00241.g13553 Scf00204.g12477 Scf00547.g19314 Scf00768.g21584 Scf00009.g1583 Scf00081.g7400 Scf00977.g23072 Scf01744.g25299 Scf00079.g7301 Scf00238.g13512 Scf00591.g19858 Scf00006.g1164 Scf00660.g20557
Scf00267.g14196 Scf00385.g16726 Scf00039.g4549 Scf00700.g20938 Scf00008.g1462 Scf00357.g16177 Scf00019.g2727 Scf00180.g11703 Scf00455.g17981 Scf00134.g10067 Scf00937.g22823 Scf00521.g18980 Scf00252.g13834 Scf00067.g6609 Scf00407.g17133 Scf00532.g19100 Scf00613.g20089 Scf00624.g20182 Scf00127.g9786 Scf00107.g8787 Scf00192.g12058 Scf00228.g13206 Scf00080.g7323 Scf00006.g1133 Scf00005.g989
Scf00064.g6490 Scf01682.g25230 Scf01238.g24269 Scf00104.g8685 Scf00142.g10349 Scf01356.g24606 Scf00118.g9357 Scf00028.g3616 Scf00223.g13060 Scf01713.g25265 Scf00002.g446 Scf00024.g3187 Scf00685.g20786 Scf00047.g5223 Scf00014.g2128 Scf01150.g23946 Scf00283.g14623 Scf00721.g21137 Scf00414.g17245 Scf00177.g11565 Scf00062.g6311 Scf00165.g11238 Scf00619.g20137 Scf00706.g21001 Scf00016.g2299
Scf00119.g9405 Scf00034.g4152 Scf00077.g7169 Scf00902.g22612 Scf00090.g7959 Scf00049.g5394 Scf00042.g4813 Scf00020.g2825 Scf00371.g16448 Scf00768.g21580 Scf01300.g24439 Scf00292.g14807 Scf00076.g7121 Scf00206.g12541 Scf00217.g12891 Scf00435.g17636 Scf00268.g14219 Scf00210.g12655 Scf00270.g14277 Scf00024.g3169 Scf00213.g12779 Scf00187.g11890 Scf00199.g12292 Scf01037.g23396 Scf00060.g6172
Scf01102.g23731 Scf00239.g13527 Scf00044.g5000 Scf00097.g8328 Scf00021.g2952 ctg21898.g27454 Scf00108.g8843 Scf00005.g938 Scf00771.g21609 Scf00340.g15840 Scf01392.g24686 Scf00161.g11100 Scf00947.g22878 Scf00185.g11813 Scf00079.g7302 Scf00019.g2738 Scf00187.g11894 Scf01923.g25488 Scf00570.g19589 Scf00067.g6606 Scf00009.g1549 Scf00198.g12265 Scf01502.g24948 Scf00195.g12160 Scf01745.g25303
Scf00138.g10207 Scf00410.g17192 Scf00274.g14364 Scf00009.g1576 Scf00002.g482 Scf00648.g20440 Scf00769.g21594 Scf01906.g25477 Scf00393.g16870 Scf00540.g19201 Scf00578.g19707 Scf00038.g4470 Scf00006.g1081 Scf00134.g10093 Scf00487.g18480 Scf00022.g3063 Scf00002.g409 Scf00119.g9409 Scf00077.g7148 Scf00765.g21553 Scf00049.g5402 Scf00690.g20837 Scf00017.g2469 Scf00439.g17697 Scf00397.g16960
Scf00353.g16116 Scf00197.g12230 Scf00160.g11023 Scf00605.g20007 Scf00022.g3028 Scf00066.g6582 Scf00868.g22365 Scf00278.g14480 ctg10261.g26615 Scf02935.g26070 Scf00241.g13559 Scf00181.g11720 Scf00088.g7813 Scf02725.g25990 Scf00079.g7283 Scf00106.g8780 Scf00368.g16387 Scf01551.g25043 Scf00076.g7111 Scf00268.g14242 ctg26414.g27643 Scf00048.g5335 Scf00372.g16467 Scf00245.g13677 Scf00177.g11582
Scf00317.g15351 Scf00258.g13980 Scf00889.g22516 Scf00237.g13477 Scf00024.g3194 Scf00001.g122 Scf00783.g21722 Scf00290.g14778 Scf00017.g2426 Scf00466.g18146 Scf01420.g24770 Scf00088.g7792 Scf00001.g51 Scf00091.g7965 Scf01002.g23199 Scf00001.g252 Scf00380.g16625 Scf00003.g627 Scf00212.g12720 Scf00473.g18240 Scf00138.g10195 Scf00109.g8885 Scf00040.g4685 Scf00058.g6060 ctg25723.g27621
Scf00326.g15543 Scf00069.g6718 Scf00380.g16626 Scf00425.g17448 Scf00265.g14140 Scf00029.g3673 Scf00118.g9354 Scf00224.g13103 Scf00268.g14232 Scf00626.g20204 Scf00258.g13979 Scf00188.g11943 Scf00125.g9695 Scf00368.g16393 Scf00033.g4070 Scf00129.g9846 Scf00390.g16809 Scf00406.g17120 Scf00046.g5204 Scf00573.g19637 Scf00353.g16096 Scf00903.g22617 Scf00368.g16394 Scf00231.g13309 Scf00010.g1605
Scf00573.g19632 Scf00061.g6229 Scf00479.g18327 Scf00133.g10038 Scf00648.g20441 Scf00031.g3926 Scf00216.g12882 Scf00348.g15979 Scf01049.g23462 Scf00535.g19145 Scf01659.g25191 Scf00978.g23076 Scf00394.g16879 Scf00296.g14932 Scf00113.g9095 Scf00144.g10409 Scf00025.g3272 Scf00536.g19163 Scf01720.g25273 Scf00336.g15747 Scf00265.g14142 Scf00207.g12561 Scf00119.g9413 Scf00015.g2268 Scf00129.g9864
Scf00569.g19567 Scf00026.g3416 Scf00139.g10242 Scf00137.g10172 Scf00134.g10076 Scf02365.g25807 Scf00004.g819 Scf00015.g2164 Scf00205.g12510 Scf00456.g17993 Scf01816.g25383 Scf00823.g22034 Scf01023.g23310 Scf00228.g13223 Scf00038.g4494 Scf00111.g9006 Scf00229.g13239 Scf00562.g19477 Scf00166.g11246 Scf00362.g16287 Scf00025.g3327 Scf00292.g14811 ctg10571.g26642 Scf00001.g356 Scf00269.g14260
Scf00022.g2997 Scf00772.g21628 Scf00103.g8605 Scf00900.g22599 Scf00005.g939 Scf01118.g23792 Scf00007.g1293 Scf00024.g3221 Scf01258.g24323 Scf00281.g14551 Scf00340.g15835 Scf00134.g10071 Scf00428.g17486 Scf00571.g19611 Scf00214.g12810 Scf03313.g26189 Scf00745.g21371 Scf00001.g285 Scf01011.g23242 Scf00055.g5863 Scf00034.g4105 Scf00048.g5326 Scf00271.g14314 Scf00238.g13522 Scf00835.g22115
Scf00034.g4137 Scf00020.g2795 Scf00021.g2910 Scf01235.g24257 Scf00115.g9173 Scf00286.g14679 Scf00199.g12318 Scf00007.g1274 Scf00008.g1407 Scf00285.g14667 ctg15829.g27102 Scf00076.g7125 Scf00210.g12671 Scf00970.g23032 Scf00483.g18402 Scf00069.g6732 Scf00169.g11377 Scf00010.g1599 Scf00030.g3834 Scf00278.g14492 Scf00084.g7624 Scf00004.g749 Scf00563.g19480 Scf00035.g4285 Scf00156.g10874
Scf00539.g19198 Scf00892.g22541 Scf00035.g4210 Scf00553.g19382 Scf00449.g17880 Scf00351.g16049 Scf01304.g24453 Scf00111.g9015 Scf00776.g21656 Scf00046.g5170 Scf00109.g8890 Scf00090.g7951 Scf00139.g10239 Scf00101.g8518 Scf00149.g10587 Scf00128.g9811 Scf00028.g3551 Scf00341.g15862 Scf00005.g1024 Scf00716.g21093 Scf00041.g4789 Scf00897.g22573 Scf00057.g5953 Scf00033.g4098 Scf00183.g11751
Scf00003.g650 Scf00590.g19843 Scf00085.g7649 Scf00034.g4178 Scf00088.g7800 Scf00064.g6455 Scf00419.g17353 Scf00027.g3432 Scf00029.g3742 Scf00078.g7203 Scf00181.g11708 Scf00771.g21612 Scf00031.g3914 Scf00030.g3776 Scf00045.g5084 Scf00014.g2145 Scf00015.g2246 Scf00083.g7536 Scf00055.g5836 Scf01260.g24332 Scf00284.g14643 Scf00190.g11998 Scf00146.g10464 Scf00030.g3770 Scf00051.g5522
Scf00001.g87 Scf00173.g11502 Scf00238.g13513 Scf02852.g26036 Scf00032.g3966 Scf00211.g12709 Scf00039.g4617 Scf00757.g21475 Scf01075.g23596 Scf00457.g18016 Scf01347.g24580 Scf00133.g10022 Scf00001.g232 Scf00032.g3983 ctg36254.g27983 Scf01049.g23461 Scf00032.g3974 Scf01393.g24689 Scf00411.g17213 Scf01814.g25380 Scf00667.g20641 Scf00431.g17547 Scf00408.g17163 Scf00765.g21555 Scf00117.g9296
Scf00600.g19948 Scf00533.g19117 Scf00078.g7219 Scf00147.g10535 Scf00159.g11010 Scf00545.g19292 Scf00204.g12474 Scf00296.g14905 Scf00192.g12056 Scf01603.g25114 Scf00696.g20897 Scf00357.g16174 Scf00214.g12805 Scf00946.g22875 Scf00394.g16895 Scf00192.g12039 Scf00431.g17545 Scf00077.g7167 Scf01009.g23232 Scf01713.g25266 Scf01294.g24422 Scf00015.g2248 Scf00004.g754 Scf00612.g20087 Scf00025.g3335
Scf00069.g6755 Scf00162.g11128 Scf00004.g854 Scf00055.g5830 Scf00710.g21044 Scf00040.g4668 Scf00317.g15344 Scf00079.g7312 Scf00865.g22351 Scf00092.g8045 Scf01059.g23505 Scf00181.g11721 Scf00054.g5730 Scf00364.g16325 Scf00063.g6372 Scf00210.g12656 Scf00061.g6283 Scf00800.g21874 Scf00045.g5093 Scf00021.g2861 Scf00614.g20101 Scf00620.g20152 Scf00001.g64 Scf00236.g13464 Scf00042.g4875
Scf01027.g23342 Scf00381.g16656 Scf01259.g24325 Scf00805.g21913 Scf00015.g2247 Scf00274.g14378 Scf00021.g2922 Scf00614.g20094 ctg29082.g27736 Scf00970.g23033 Scf00216.g12873 Scf00706.g21000 Scf00193.g12096 Scf00501.g18694 Scf00030.g3749 Scf00341.g15851 Scf00396.g16936 Scf00337.g15771 Scf01385.g24673 Scf00936.g22815 Scf01010.g23239 Scf00481.g18356 Scf00198.g12275 Scf00625.g20195 Scf00495.g18609
Scf00676.g20722 Scf00033.g4026 Scf01468.g24881 Scf00233.g13378 Scf01317.g24492 Scf01007.g23225 Scf00036.g4355 Scf00187.g11899 Scf00448.g17848 Scf00116.g9237 Scf00212.g12726 Scf00392.g16844 ctg59643.g28443 ctg45213.g28191 Scf00132.g9989 Scf00352.g16080 Scf00909.g22649 Scf00037.g4405 Scf01091.g23675 Scf00031.g3854 Scf00031.g3875 Scf00589.g19833 Scf00734.g21265 Scf00399.g16984 Scf00358.g16197
Scf00341.g15850 Scf00149.g10616 Scf00084.g7613 Scf00024.g3178 Scf00033.g4044 ctg24992.g27583 Scf00117.g9289 Scf00083.g7562 Scf00448.g17859 Scf00205.g12516 Scf00046.g5195 Scf00051.g5498 Scf00260.g14011 Scf00034.g4115 Scf00035.g4255 Scf00076.g7120 Scf00016.g2377 Scf00696.g20898 Scf00259.g13995 Scf00250.g13785 Scf01409.g24740 Scf00117.g9301 Scf00255.g13921 Scf00379.g16616 Scf01568.g25070
Scf00004.g855 Scf00091.g7968 Scf00539.g19192 Scf00572.g19623 Scf00267.g14194 Scf00684.g20780 Scf00362.g16292 Scf02147.g25683 Scf00054.g5764 Scf00087.g7749 Scf00022.g3007 Scf00056.g5931 Scf00226.g13136 Scf00158.g10942 Scf01097.g23702 Scf01072.g23584 Scf00340.g15827 Scf00012.g1864 Scf00028.g3589 Scf00789.g21779 Scf00322.g15447 Scf01506.g24958 Scf00386.g16742 Scf00238.g13496 Scf00209.g12642
Scf00425.g17440 Scf00277.g14447 Scf00396.g16938 Scf00447.g17839 Scf00105.g8716 Scf00244.g13631 Scf01325.g24520 Scf00056.g5917 Scf00020.g2789 Scf00052.g5594 Scf01061.g23524 Scf00012.g1842 Scf00398.g16973 Scf00841.g22163 Scf00434.g17610 Scf00029.g3694 Scf03795.g26295 Scf00279.g14496 Scf00216.g12856 Scf00091.g7967 Scf00023.g3109 ctg10650.g26654 Scf00210.g12660 Scf00001.g198 Scf00789.g21780
Scf00009.g1517 Scf00386.g16730 Scf04702.g26540 Scf00568.g19555 Scf00392.g16846 Scf00408.g17155 Scf00071.g6833 Scf00425.g17439 Scf00090.g7923 Scf00060.g6204 Scf01172.g24038 Scf00154.g10796 Scf00007.g1317 Scf00021.g2894 Scf00033.g4054 Scf01084.g23640 Scf01032.g23367 Scf01137.g23886 Scf00101.g8520 Scf00051.g5559 Scf00230.g13280 Scf00102.g8585 Scf00396.g16939 Scf00547.g19315 Scf00870.g22382
Scf00246.g13701 Scf00450.g17890 Scf00006.g1170 Scf01367.g24635 Scf00053.g5678 Scf00083.g7568 Scf00001.g121 Scf00124.g9625 Scf00020.g2804 Scf01190.g24102 Scf00248.g13730 Scf00011.g1753 Scf01554.g25055 Scf00758.g21486 Scf00416.g17287 Scf01082.g23624 Scf00225.g13119 Scf00261.g14046 Scf00019.g2716 Scf00057.g5974 Scf00100.g8453 Scf00122.g9527 Scf00033.g4045 Scf00050.g5436 Scf00180.g11699
Scf00844.g22193 Scf00357.g16191 Scf00012.g1836 Scf00064.g6431 Scf00069.g6740 Scf00093.g8096 Scf00575.g19665 Scf00111.g9000 Scf00033.g4024 Scf00489.g18534 Scf00014.g2083 Scf00047.g5252 Scf00911.g22664 Scf00048.g5293 Scf00155.g10826 Scf00006.g1088 Scf00508.g18777 Scf00177.g11574 Scf00149.g10590 Scf00127.g9800 Scf00012.g1860 Scf00536.g19156 Scf00102.g8566 Scf00020.g2768 Scf00013.g2002
Scf00958.g22965 Scf00253.g13846 Scf00014.g2149 Scf00015.g2199 Scf00022.g3048 Scf00278.g14483 Scf00430.g17530 Scf00293.g14815 Scf00091.g7974 Scf00818.g22006 Scf01680.g25225 Scf00486.g18452 Scf00374.g16500 Scf00078.g7254 Scf01168.g24023 Scf00068.g6661 Scf00049.g5364 Scf01571.g25074 Scf00889.g22509 Scf00249.g13764 Scf00510.g18806 Scf00138.g10202 Scf00096.g8241 Scf00573.g19631 Scf00102.g8596
Scf00144.g10410 Scf00032.g3972 Scf00242.g13607 Scf00737.g21300 Scf00054.g5728 Scf04548.g26498 Scf00965.g23010 Scf00069.g6727 Scf00016.g2289 Scf00100.g8419 Scf00293.g14817 Scf00030.g3772 Scf00046.g5158 Scf00050.g5477 Scf00204.g12492 Scf00912.g22671 Scf00132.g9990 Scf00003.g658 Scf00129.g9857 Scf00352.g16085 Scf00745.g21372 Scf00891.g22529 ctg27312.g27670 Scf00893.g22547 Scf00043.g4930
Scf00100.g8471 Scf00374.g16503 Scf01294.g24421 Scf00571.g19610 Scf00486.g18450 Scf00380.g16630 Scf00094.g8167 Scf00191.g12017 Scf00136.g10123 Scf00025.g3271 Scf00350.g16026 Scf00173.g11488 Scf00180.g11696 Scf00107.g8833 Scf00429.g17517 Scf00009.g1540 Scf00319.g15392 Scf00472.g18239 Scf00129.g9872 Scf01729.g25283 Scf01016.g23273 Scf00110.g8920 Scf02557.g25912 Scf00088.g7822 Scf00536.g19157
Scf00080.g7332 Scf00198.g12285 Scf00361.g16258 Scf00130.g9912 Scf00151.g10703 Scf02730.g25991 Scf00742.g21331 Scf00638.g20326 Scf00799.g21851 Scf00338.g15788 Scf00142.g10346 Scf00056.g5872 Scf00649.g20458 Scf00422.g17414 Scf00001.g352 Scf00205.g12503 Scf00043.g4949 Scf00069.g6726 Scf00982.g23108 Scf00332.g15651 Scf00040.g4672 Scf00022.g3062 Scf00421.g17381 Scf00903.g22614 Scf00010.g1656
Scf00244.g13643 Scf00846.g22210 Scf00007.g1300 Scf00210.g12669 Scf00046.g5162 Scf00117.g9332 Scf01889.g25453 Scf01414.g24757 Scf00064.g6479 Scf00267.g14191 Scf00414.g17250 Scf00065.g6525 Scf00017.g2441 Scf00431.g17546 Scf00002.g494 Scf00269.g14255 Scf00225.g13120 Scf00288.g14732 Scf00101.g8533 Scf00184.g11789 Scf00523.g19006 Scf00638.g20324 Scf00006.g1155 Scf00913.g22677 Scf00059.g6143
Scf00043.g4958 Scf00356.g16170 Scf00005.g994 Scf00490.g18551 Scf00021.g2957 Scf00047.g5225 Scf00149.g10628 Scf01103.g23735 Scf02407.g25838 Scf00153.g10743 Scf00945.g22864 Scf00021.g2937 Scf00148.g10580 Scf00134.g10075 Scf00474.g18260 Scf00131.g9944 Scf00294.g14846 Scf00040.g4644 Scf00419.g17367 Scf00500.g18679 Scf00092.g8048 Scf00123.g9585 Scf00257.g13966 Scf00009.g1566 Scf00052.g5598
Scf00132.g9970 Scf00758.g21484 Scf00170.g11409 Scf00012.g1930 Scf00482.g18386 Scf00125.g9675 Scf00052.g5616 Scf00302.g15043 Scf00060.g6215 Scf00268.g14229 Scf00021.g2927 Scf00086.g7706 Scf00704.g20978 Scf00559.g19443 Scf00321.g15418 Scf00508.g18783 Scf00056.g5929 Scf01280.g24394 Scf00008.g1387 ctg27243.g27668 Scf00241.g13576 Scf00506.g18767 Scf00230.g13281 Scf00396.g16935 Scf00026.g3352
Scf01322.g24509 Scf00028.g3558 Scf00315.g15313 Scf00068.g6677 Scf00306.g15157 Scf00297.g14962 Scf00640.g20354 Scf00130.g9877 Scf00430.g17525 Scf00109.g8913 Scf01011.g23247 Scf00066.g6567 Scf00005.g947 Scf00786.g21754 Scf00236.g13450 ctg09899.g26568 Scf00884.g22482 ctg12124.g26804 Scf00089.g7864 Scf00091.g7973 Scf00174.g11522 Scf00151.g10682 Scf00102.g8552 Scf00034.g4163 Scf00730.g21229
Scf03524.g26244 Scf00051.g5553 Scf01086.g23654 Scf00013.g2053 Scf00837.g22130 Scf00049.g5414 Scf00701.g20951 Scf00009.g1530 Scf00022.g3035 Scf00228.g13209 Scf00017.g2482 Scf00523.g19001 Scf00194.g12136 Scf00244.g13640 Scf00627.g20219 Scf00110.g8970 Scf00119.g9398 Scf00149.g10615 Scf00408.g17161 Scf00027.g3431 Scf00094.g8126 ctg21667.g27446 Scf00500.g18684 Scf00695.g20887 Scf01486.g24912
Scf00316.g15328 Scf00352.g16092 Scf00008.g1468 Scf00865.g22344 Scf00124.g9623 Scf00031.g3859 Scf00244.g13642 Scf00270.g14274 Scf00084.g7615 Scf00072.g6913 Scf00110.g8947 Scf00072.g6876 Scf00238.g13501 Scf00363.g16320 Scf00699.g20933 Scf00104.g8675 Scf00707.g21008 Scf00010.g1660 Scf00996.g23172 Scf00016.g2366 Scf00054.g5792 Scf00850.g22248 Scf00994.g23168 Scf00053.g5677 Scf02133.g25675
Scf00300.g15011 Scf00719.g21110 Scf00477.g18296 Scf00419.g17365 Scf00151.g10708 Scf00354.g16123 Scf00002.g530 Scf00248.g13729 Scf00049.g5349 Scf00090.g7909 Scf00035.g4241 Scf00019.g2656 Scf00273.g14345 Scf00587.g19805 Scf00003.g677 Scf00030.g3805 Scf01260.g24333 Scf00061.g6220 Scf00698.g20915 Scf00039.g4569 Scf00100.g8422 Scf00277.g14453 Scf00266.g14167 Scf00138.g10194 Scf01117.g23787
Scf00112.g9046 Scf00269.g14249 Scf00008.g1348 Scf01108.g23744 Scf00776.g21655 Scf00862.g22321 Scf00076.g7105 Scf00110.g8956 Scf01515.g24982 Scf00265.g14138 Scf00050.g5426 Scf00351.g16074 Scf00142.g10355 Scf00047.g5278 Scf00690.g20836 Scf00048.g5325 Scf00475.g18275 Scf00758.g21487 Scf00141.g10322 Scf00267.g14195 Scf00264.g14114 Scf01013.g23254 Scf00394.g16891 Scf00513.g18863 Scf00170.g11425
Scf00677.g20731 Scf00281.g14571 Scf00483.g18394 Scf00333.g15668 Scf00066.g6586 Scf00252.g13821 Scf00308.g15189 Scf00201.g12371 Scf00163.g11172 Scf00585.g19781 Scf00242.g13605 Scf00047.g5241 Scf00532.g19106 Scf00105.g8742 Scf00110.g8969 Scf00001.g112 ctg13901.g26963 Scf00020.g2857 Scf00022.g3053 Scf00147.g10523 Scf00895.g22563 Scf00082.g7512 Scf01660.g25192 Scf00015.g2213 Scf00081.g7389
Scf00132.g9977 Scf00227.g13171 Scf00165.g11228 Scf00415.g17272 Scf00188.g11930 Scf00038.g4513 Scf00063.g6422 Scf00274.g14365 Scf00181.g11707 Scf00019.g2674 Scf00001.g357 Scf00020.g2837 Scf02810.g26012 Scf00844.g22195 Scf00022.g3064 Scf00732.g21252 Scf00963.g22994 Scf00023.g3102 Scf00029.g3636 Scf00541.g19226 Scf00026.g3426 Scf00022.g2998 Scf00049.g5355 Scf00268.g14218 Scf01260.g24334
Scf00001.g166 Scf00564.g19504 Scf00065.g6526 Scf00228.g13213 Scf00010.g1703 Scf00091.g7962 Scf00190.g11987 Scf00013.g2055 Scf00266.g14174 Scf00439.g17696 Scf00241.g13565 Scf00452.g17904 Scf00034.g4189 Scf00119.g9399 Scf00124.g9624 Scf00230.g13287 Scf00019.g2749 Scf00201.g12372 Scf00768.g21581 Scf00186.g11835 Scf00236.g13447 Scf00077.g7188 Scf00730.g21232 Scf02404.g25836 Scf01475.g24895
Scf00235.g13424 Scf00170.g11429 Scf00304.g15096 Scf00142.g10361 Scf00404.g17090 Scf00161.g11071 Scf00088.g7834 Scf00083.g7528 Scf00445.g17808 Scf00036.g4344 Scf00812.g21954 Scf00057.g5976 Scf00443.g17757 Scf00045.g5103 Scf00373.g16484 ctg24286.g27550 Scf00394.g16896 Scf00037.g4439 Scf00046.g5161 Scf01946.g25511 Scf00061.g6241 Scf00046.g5155 Scf00072.g6885 Scf00674.g20712 Scf00991.g23157
Scf00534.g19130 Scf00186.g11864 Scf00663.g20606 Scf00013.g1972 Scf00523.g19005 Scf02908.g26057 Scf00051.g5521 Scf02099.g25642 Scf00536.g19148 Scf00008.g1464 Scf00184.g11793 Scf00434.g17609 Scf00085.g7645 Scf00097.g8323 Scf00493.g18564 Scf00564.g19510 Scf00151.g10711 Scf00206.g12529 Scf00014.g2147 Scf00151.g10704 Scf00020.g2829 Scf00248.g13731 Scf00160.g11014 Scf00003.g606 Scf00158.g10961
Scf00121.g9508 Scf04652.g26522 Scf00089.g7865 Scf03853.g26306 Scf00093.g8097 Scf00151.g10693 Scf00025.g3310 Scf00538.g19177 Scf00001.g169 Scf00309.g15198 Scf00004.g814 Scf00260.g14021 Scf00017.g2503 Scf00058.g6056 Scf00113.g9133 Scf00186.g11863 Scf00125.g9694 Scf01520.g24991 Scf00024.g3244 Scf00426.g17467 Scf00138.g10199 Scf00166.g11266 Scf00047.g5257 Scf00209.g12639 Scf00118.g9385
Scf00061.g6239 Scf00190.g11983 Scf00674.g20703 Scf00478.g18310 Scf00002.g423 Scf00002.g451 Scf00474.g18266 Scf00082.g7522 Scf00111.g8986 Scf00067.g6635 Scf00026.g3360 Scf00021.g2895 Scf00351.g16069 Scf00081.g7420 Scf01852.g25422 Scf00208.g12605 Scf00010.g1613 Scf00159.g10979 Scf00387.g16767 Scf00091.g7984 Scf00393.g16864 Scf00581.g19731 Scf00023.g3112 ctg16356.g27126 Scf01014.g23260
Scf00097.g8312 Scf00689.g20818 Scf00301.g15040 Scf00387.g16751 Scf00001.g95 Scf00094.g8139 Scf00297.g14958 Scf00041.g4747 Scf00025.g3303 Scf00388.g16771 Scf00020.g2842 Scf00105.g8740 Scf00038.g4497 Scf00098.g8361 Scf00563.g19481 Scf01173.g24045 Scf00160.g11034 Scf01758.g25311 Scf00016.g2343 Scf00198.g12283 Scf00760.g21501 Scf00027.g3465 Scf00168.g11318 Scf00234.g13401 Scf00361.g16261
Scf00301.g15016 Scf00058.g6011 Scf00486.g18463 Scf00036.g4300 Scf00876.g22422 Scf00073.g6947 Scf00424.g17432 Scf00174.g11526 Scf01061.g23523 Scf01147.g23930 Scf00361.g16272 Scf00203.g12452 Scf00842.g22170 Scf00017.g2498 Scf00512.g18843 Scf00438.g17679 Scf00273.g14355 Scf00525.g19022 Scf00039.g4572 Scf00010.g1637 Scf00302.g15052 Scf00479.g18328 Scf00150.g10666 Scf00777.g21667 Scf00004.g901
Scf00015.g2223 Scf00020.g2817 Scf00102.g8584 Scf00375.g16516 Scf00285.g14666 Scf00293.g14824 Scf00084.g7600 Scf00026.g3368 Scf00397.g16943 Scf00080.g7365 Scf00313.g15254 Scf00191.g12026 Scf00103.g8617 Scf00039.g4573 Scf00001.g342 Scf00343.g15897 Scf00013.g2031 Scf00197.g12229 Scf00012.g1843 Scf00015.g2165 Scf00003.g612 Scf01009.g23235 Scf00013.g2040 Scf00079.g7298 Scf00384.g16705
Scf00023.g3128 Scf00097.g8333 Scf00298.g14971 Scf00411.g17198 Scf00315.g15318 Scf04339.g26432 Scf00058.g6061 Scf00009.g1535 Scf00122.g9557 Scf00415.g17280 Scf00452.g17912 Scf00053.g5676 Scf00086.g7683 Scf00031.g3911 Scf00210.g12673 Scf00278.g14486 Scf00156.g10889 Scf00958.g22964 Scf00239.g13530 Scf00033.g4077 Scf00853.g22270 Scf00078.g7226 Scf00981.g23100 Scf00007.g1324 Scf00028.g3524
Scf01097.g23703 Scf00583.g19759 Scf00040.g4626 Scf01828.g25403 Scf01389.g24678 Scf00123.g9602 Scf00663.g20611 Scf00192.g12046 Scf00050.g5442 Scf00234.g13394 Scf00035.g4236 Scf00520.g18963 Scf00111.g8990 Scf00090.g7949 Scf00780.g21689 Scf00207.g12591 Scf00160.g11024 Scf00194.g12109 Scf00003.g680 Scf00012.g1897 Scf00040.g4645 Scf00572.g19621 Scf00456.g17987 Scf00921.g22740 Scf00053.g5691
Scf00383.g16694 Scf00410.g17186 Scf00032.g3963 Scf00957.g22955 Scf00988.g23140 Scf00197.g12224 Scf00283.g14622 Scf00961.g22986 Scf00301.g15024 ctg60557.g28463 Scf00008.g1342 Scf00621.g20164 Scf00003.g676 Scf00125.g9679 Scf00029.g3665 Scf00329.g15597 Scf00392.g16847 Scf00521.g18984 Scf00445.g17807 Scf00114.g9153 Scf00096.g8235 Scf00039.g4548 Scf00078.g7232 Scf00306.g15137 Scf00032.g3956
Scf00143.g10377 Scf00737.g21297 Scf00238.g13503 Scf00589.g19827 Scf00024.g3228 Scf00924.g22751 Scf01238.g24268 Scf00023.g3144 Scf01006.g23220 Scf00341.g15858 Scf00071.g6855 ctg15773.g27093 Scf01053.g23478 Scf00164.g11207 Scf00154.g10785 Scf00526.g19026 Scf00946.g22873 Scf00249.g13763 Scf00108.g8861 Scf00293.g14823 Scf00264.g14111 Scf00158.g10949 Scf00047.g5218 Scf00880.g22448 Scf00475.g18282
Scf00047.g5259 Scf00545.g19299 Scf00003.g628 Scf00125.g9674 Scf00101.g8503 Scf00290.g14783 Scf00596.g19900 Scf01422.g24780 Scf00523.g18996 Scf00150.g10652 Scf00640.g20346 Scf00306.g15138 Scf00086.g7692 Scf00051.g5516 Scf01452.g24845 Scf01044.g23431 Scf00010.g1655 Scf01110.g23758 Scf00053.g5714 Scf00461.g18069 Scf01615.g25136 Scf00069.g6723 Scf00994.g23167 Scf02377.g25815

Regulon: Scf00015.g2237 targets
